Coenzyme metabolism > prenylquinone biosynthesis > ubiquinone biosynthesis
Oryza sativa ssp. indica, MapMan bin assignment (PLAZA 5.0)

Identifier: 7.8.3
Parent bin: Coenzyme metabolism > prenylquinone biosynthesis
Child terms with annotated genes: Coenzyme metabolism > prenylquinone biosynthesis > ubiquinone biosynthesis > 4-hydroxybenzoate:polyprenyl diphosphate transferase (COQ2) (3); Coenzyme metabolism > prenylquinone biosynthesis > ubiquinone biosynthesis > hexaprenyldihydroxybenzoate O-methyltransferase (COQ3) (2); Coenzyme metabolism > prenylquinone biosynthesis > ubiquinone biosynthesis > C-methyltransferase (COQ5) (1); Coenzyme metabolism > prenylquinone biosynthesis > ubiquinone biosynthesis > hydroxylase (COQ6) (1)

Coenzyme metabolism > prenylquinone biosynthesis > ubiquinone biosynthesis > 4-hydroxybenzoate:polyprenyl diphosphate transferase (COQ2) (3):
OsR498G0815773200.01, OsR498G0815988100.01, OsR498G0815989900.01

Coenzyme metabolism > prenylquinone biosynthesis > ubiquinone biosynthesis > hexaprenyldihydroxybenzoate O-methyltransferase (COQ3) (2):
OsR498G0611638700.01, OsR498G0611639100.01

Coenzyme metabolism > prenylquinone biosynthesis > ubiquinone biosynthesis > C-methyltransferase (COQ5) (1):
OsR498G0102789400.01

Coenzyme metabolism > prenylquinone biosynthesis > ubiquinone biosynthesis > hydroxylase (COQ6) (1):
OsR498G0307341000.01
